A KEGG organism pathway
Organism: Rickettsia japonica (Prokaryotes > Bacteria > Alphaproteobacteria > Rickettsia)
The steps and any description are KEGG's general ones. This genome's genes are matched to them by orthology.

Reactions
* N-Acetyl-L-glutamate => N-Acetyl-L-glutamate 5-phosphate. ATP + N-Acetyl-L-glutamate <=> ADP + N-Acetyl-L-glutamate 5-phosphate (R02649, EC 2.7.2.8). Catalysed by acetylglutamate kinase: argB (RJP_0106).
* Ammonia => L-Glutamine. ATP + L-Glutamate + Ammonia <=> ADP + Orthophosphate + L-Glutamine (R00253, EC 6.3.1.2). Catalysed by glutamine synthetase: glnA (RJP_0513).
* L-Glutamate <=> Ammonia. L-Glutamate + NAD+ + H2O <=> 2-Oxoglutarate + Ammonia + NADH + H+ (R00243, EC 1.4.1.2). Catalysed by glutamate dehydrogenase: RJP_0867.
* 2-Oxoglutarate => L-Glutamate. L-Aspartate + 2-Oxoglutarate <=> Oxaloacetate + L-Glutamate (R00355, EC 2.6.1.1). Catalysed by aspartate aminotransferase: aatA (RJP_0091).

Name of this pathway: Arginine biosynthesis - Rickettsia japonica
KEGG pathway rja00220
Class: Metabolism > Amino acid metabolism
